Betaine biosynthesis via choline pathway in Fusarium mangiferae

Class: Amine and polyamine biosynthesis. Proteins placed by automatic annotation (unreviewed entries).

Sub-pathway: betaine aldehyde from choline (monooxygenase route)
Step 1 of 1: choline monooxygenase (EC 1.14.15.7). Genes: FMAN_06963 (A0A1L7T6X0), FMAN_14020 (A0A1L7TDY5), FMAN_08407 (A0A1L7TVK7), FMAN_15066 (A0A1L7U384), FMAN_13066 (A0A1L7U488), FMAN_13008 (A0A1L7U7G4), FMAN_14765 (A0A1L7U9I6), FMAN_03867 (A0A1L7UG69)
  choline + 2 reduced [2Fe-2S]-[ferredoxin] + O2 + 2 H(+) = betaine aldehyde hydrate + 2 oxidized [2Fe-2S]-[ferredoxin] + H2O [RHEA:17769]
